7,8-dihydroneopterin triphosphate biosynthesis in Enterococcus aquimarinus

Class: Cofactor biosynthesis. Proteins placed by automatic annotation (unreviewed entries).

Sub-pathway: 7,8-dihydroneopterin triphosphate from GTP
Step 1 of 1: GTP cyclohydrolase I (EC 3.5.4.16). Genes: folE (RU93_GL001991, A0A1L8QTD9)
  GTP + H2O = 7,8-dihydroneopterin 3'-triphosphate + formate + H(+) [RHEA:17473]
